One subsystem of EMBL GEMs Alkaliphilus peptidifermentans DSM 18978, a genome-scale metabolic model of Alkaliphilus peptidifermentans DSM 18978: 17 reactions and 11 genes.
The model file names no subsystems; reactions are grouped by the subsystem or pathway that their identifiers have in BiGG, VMH, KEGG or MetaCyc, so a group may be only a fragment of its pathway.

- L-Cystathionine + H2O -> L-Homocysteine + Ammonium + Pyruvate in the cytosol. Cystathionine b-lyase (EC 4.4.1.8), encoded by WP_091542840.1.
- 5-Methyltetrahydrofolate + L-Homocysteine -> H+ + L-Methionine + 5,6,7,8-Tetrahydrofolate in the cytosol. Methionine synthase (EC 2.1.1.13), encoded by WP_091545982.1.
- ATP + H2O + L-Methionine -> S-Adenosyl-L-methionine + Phosphate + Diphosphate in the cytosol. Methionine adenosyltransferase (EC 2.5.1.6), encoded by WP_091543303.1 or WP_091544673.1.
- S-Adenosyl-L-methionine + Cytosine <-> S-Adenosyl-L-homocysteine + H+ + 5-Methylcytosine in the cytosol. Cytosine 5 methyltransferase (EC 2.1.1.37), encoded by WP_091541043.1.
- S-Adenosyl-L-homocysteine + H2O -> Adenine + S-Ribosyl-L-homocysteine in the cytosol. S-adenosylhomocysteine nucleosidase (EC 3.2.2.9), encoded by WP_091539268.1.
- S-Ribosyl-L-homocysteine -> 4,5-dihydroxy-2,3-pentanedione + L-Homocysteine in the cytosol. S-ribosylhomocysteine cleavage enzyme (EC 4.4.1.21), encoded by WP_091540632.1.
- 4,5-dihydroxy-2,3-pentanedione -> (2R,4S)-2-methyl-2,4-dihydroxydihydrofuran-3-one in the cytosol. 4,5-dihydroxy-2,3-pentanedione cyclization (spontaneous), spontaneous (no gene).
- H2O + (2R,4S)-2-methyl-2,4-dihydroxydihydrofuran-3-one -> (2R,4S)-2-methyl-2,3,3,4-tetrahydroxytetrahydrofuran in the cytosol. (2R,4S)-2-methyl-2,3,3,4-tetrahydroxytetrahydrofuran synthesis (spontaneous), spontaneous (no gene).
- H2O + L-Methionine -> 2-Oxobutanoate + Ammonium + Methanethiol in the cytosol. Methionine g lyase (EC 4.4.1.11), encoded by WP_091543799.1.
- Hydrogen peroxide + L-Methionine -> H2O + L-Methionine Sulfoxide in the cytosol. Methionine oxidation (spontaneous), spontaneous (no gene).
- L-Methionine Sulfoxide + Reduced thioredoxin -> H2O + L-Methionine + Oxidized thioredoxin in the cytosol. L-methionine-S-oxide reductase (EC 1.8.4.14), encoded by WP_091541613.1.
- Hydrogen peroxide + L-Methionine -> H2O + L-methionine-R-sulfoxide in the cytosol. Methionine oxidation 2 (spontaneous), spontaneous (no gene).
- L-methionine-R-sulfoxide + Reduced thioredoxin -> H2O + L-Methionine + Oxidized thioredoxin in the cytosol. L-methionine-R-sulfoxide reductase (EC 1.8.4.14), encoded by WP_091541613.1.
- Acetyl-CoA + L-Homoserine <-> CoA + O Acetyl L homoserine in the cytosol. Homoserine O trans acetylase (EC 2.3.1.31), encoded by WP_091545192.1 or WP_091545194.1.
- Hydrogen sulfide + O Acetyl L homoserine -> Acetate + H+ + L-Homocysteine in the cytosol. O acetylhomoserine  thiol  lyase (EC 2.5.1.49), encoded by WP_091545194.1.
- L-Homoserine + Succinyl-CoA -> CoA + O-Succinyl-L-homoserine in the cytosol. Homoserine O-succinyltransferase (EC 2.3.1.46), encoded by WP_091545192.1.
- Hydrogen sulfide + O-Succinyl-L-homoserine -> H+ + L-Homocysteine + Succinate in the cytosol. O-succinylhomoserine lyase (H2S) (EC 2.5.1.48), encoded by WP_091545194.1.

Genes: WP_091539268.1, WP_091545194.1, WP_091542840.1, WP_091541043.1, WP_091545192.1, WP_091543303.1, WP_091544673.1, WP_091543799.1, WP_091545982.1, WP_091541613.1, WP_091540632.1

Subsystem: Methionine Metabolism